Organism: Nicotiana tabacum
Source: PlantRegMap

Genes with the motif in their promoter (607):
cox1, LOC107758906, LOC107759078, LOC107759241, LOC107759308, LOC107759357, LOC107759422, LOC107759637, LOC107759819, LOC107759864, LOC107759927, LOC107759992, LOC107760248, LOC107760373, LOC107760575, LOC107760682, LOC107760755, LOC107760798, LOC107760799, LOC107760854, LOC107761010, LOC107761147, LOC107761462, LOC107761472, LOC107761503,
LOC107761650, LOC107761822, LOC107761947, LOC107762024, LOC107762045, LOC107762107, LOC107762251, LOC107762576, LOC107762703, LOC107763135, LOC107763162, LOC107763293, LOC107763307, LOC107763665, LOC107763709, LOC107763777, LOC107763883, LOC107763938, LOC107764124, LOC107764189, LOC107764205, LOC107764414, LOC107764492, LOC107764536, LOC107764597,
LOC107764734, LOC107764776, LOC107765005, LOC107765023, LOC107765273, LOC107765282, LOC107765656, LOC107765685, LOC107765736, LOC107765942, LOC107766122, LOC107766165, LOC107766215, LOC107766664, LOC107766888, LOC107766987, LOC107767031, LOC107767045, LOC107767085, LOC107767532, LOC107767625, LOC107767697, LOC107767784, LOC107767834, LOC107767907,
LOC107768128, LOC107768217, LOC107768312, LOC107768315, LOC107768425, LOC107768434, LOC107768777, LOC107768829, LOC107768973, LOC107769112, LOC107769318, LOC107769421, LOC107769485, LOC107769787, LOC107769800, LOC107769995, LOC107770071, LOC107770116, LOC107770142, LOC107770177, LOC107770303, LOC107770308, LOC107770316, LOC107770431, LOC107770518,
LOC107770595, LOC107771309, LOC107771372, LOC107771391, LOC107771414, LOC107771711, LOC107771904, LOC107772231, LOC107772270, LOC107772428, LOC107772673, LOC107772930, LOC107773173, LOC107773605, LOC107773681, LOC107773748, LOC107773801, LOC107773888, LOC107773991, LOC107774051, LOC107774286, LOC107774607, LOC107774736, LOC107774768, LOC107774857,
LOC107775024, LOC107775334, LOC107775425, LOC107775508, LOC107775733, LOC107775756, LOC107775967, LOC107776129, LOC107776189, LOC107776263, LOC107776951, LOC107777018, LOC107777097, LOC107777126, LOC107777370, LOC107777390, LOC107777469, LOC107777509, LOC107777513, LOC107777537, LOC107777552, LOC107777748, LOC107777795, LOC107778042, LOC107778159,
LOC107778245, LOC107778321, LOC107778403, LOC107778727, LOC107778762, LOC107778803, LOC107778835, LOC107778979, LOC107779340, LOC107779409, LOC107779537, LOC107779594, LOC107779640, LOC107779692, LOC107779710, LOC107779878, LOC107779879, LOC107779902, LOC107780104, LOC107780143, LOC107780280, LOC107780282, LOC107780465, LOC107780548, LOC107781167,
LOC107781206, LOC107781497, LOC107781616, LOC107781631, LOC107781720, LOC107781726, LOC107781918, LOC107781928, LOC107781959, LOC107782006, LOC107782007, LOC107782131, LOC107782175, LOC107782224, LOC107782260, LOC107782504, LOC107782540, LOC107782647, LOC107782899, LOC107782945, LOC107782970, LOC107783074, LOC107783137, LOC107783263, LOC107783348,
LOC107783513, LOC107783565, LOC107783624, LOC107783646, LOC107783648, LOC107784086, LOC107784095, LOC107784171, LOC107784361, LOC107784377, LOC107784593, LOC107784750, LOC107784788, LOC107784847, LOC107784875, LOC107785106, LOC107785198, LOC107785372, LOC107785392, LOC107785429, LOC107785488, LOC107785783, LOC107786123, LOC107786269, LOC107786373,
LOC107786409, LOC107786492, LOC107786508, LOC107786614, LOC107786686, LOC107786704, LOC107786740, LOC107786795, LOC107787039, LOC107787054, LOC107787738, LOC107787786, LOC107787934, LOC107787987, LOC107788184, LOC107788187, LOC107788273, LOC107788525, LOC107788659, LOC107788948, LOC107788994, LOC107789224, LOC107789256, LOC107789260, LOC107789474,
LOC107789522, LOC107789620, LOC107789699, LOC107789795, LOC107789861, LOC107789865, LOC107789999, LOC107790043, LOC107790085, LOC107790156, LOC107790198, LOC107790405, LOC107790509, LOC107790522, LOC107790552, LOC107790654, LOC107790960, LOC107791175, LOC107791242, LOC107791337, LOC107791732, LOC107791860, LOC107792574, LOC107792829, LOC107792970,
LOC107793130, LOC107793215, LOC107793284, LOC107793308, LOC107793517, LOC107793709, LOC107793912, LOC107794107, LOC107794373, LOC107794414, LOC107794485, LOC107794655, LOC107794671, LOC107794789, LOC107795219, LOC107795234, LOC107795326, LOC107795417, LOC107795585, LOC107795598, LOC107795728, LOC107795829, LOC107795897, LOC107795903, LOC107795927,
LOC107796029, LOC107796119, LOC107796185, LOC107796477, LOC107796504, LOC107797187, LOC107797315, LOC107797488, LOC107797529, LOC107797610, LOC107797770, LOC107797961, LOC107798138, LOC107798279, LOC107798734, LOC107798771, LOC107798804, LOC107798862, LOC107798925, LOC107799145, LOC107799234, LOC107799335, LOC107799532, LOC107799566, LOC107799861,
LOC107799891, LOC107799894, LOC107800283, LOC107800651, LOC107800743, LOC107800879, LOC107801023, LOC107801068, LOC107801491, LOC107801638, LOC107801665, LOC107801682, LOC107802032, LOC107802061, LOC107802409, LOC107802415, LOC107802452, LOC107802551, LOC107802705, LOC107802820, LOC107802828, LOC107803024, LOC107803105, LOC107803136, LOC107803198,
LOC107803202, LOC107803287, LOC107803396, LOC107803408, LOC107803415, LOC107803467, LOC107803475, LOC107803545, LOC107803679, LOC107804267, LOC107804488, LOC107804691, LOC107804713, LOC107804845, LOC107804919, LOC107804977, LOC107805285, LOC107805387, LOC107805569, LOC107805872, LOC107805901, LOC107806183, LOC107806605, LOC107806711, LOC107806855,
LOC107807049, LOC107807093, LOC107807135, LOC107807141, LOC107807202, LOC107807373, LOC107807375, LOC107807387, LOC107807493, LOC107807521, LOC107807761, LOC107807815, LOC107808128, LOC107808698, LOC107808735, LOC107808740, LOC107808755, LOC107809334, LOC107809355, LOC107809449, LOC107809550, LOC107809608, LOC107809759, LOC107809892, LOC107810073,
LOC107810150, LOC107810487, LOC107810675, LOC107810693, LOC107810733, LOC107810741, LOC107810778, LOC107811010, LOC107811070, LOC107811232, LOC107811343, LOC107811351, LOC107811677, LOC107811680, LOC107811769, LOC107811955, LOC107811965, LOC107812112, LOC107812314, LOC107812407, LOC107812424, LOC107812618, LOC107812664, LOC107812670, LOC107812892,
LOC107813021, LOC107813184, LOC107813201, LOC107813220, LOC107813252, LOC107813334, LOC107813428, LOC107813438, LOC107813443, LOC107813594, LOC107813649, LOC107813890, LOC107814120, LOC107814241, LOC107814415, LOC107814739, LOC107814753, LOC107814796, LOC107814818, LOC107814994, LOC107815097, LOC107815098, LOC107815183, LOC107815668, LOC107815758,
LOC107815885, LOC107815897, LOC107816238, LOC107816676, LOC107816817, LOC107816832, LOC107816889, LOC107816987, LOC107817194, LOC107817276, LOC107817385, LOC107817411, LOC107817470, LOC107817516, LOC107817610, LOC107817709, LOC107817757, LOC107817926, LOC107817939, LOC107817984, LOC107818019, LOC107818124, LOC107818422, LOC107818505, LOC107818507,
LOC107818522, LOC107818577, LOC107818931, LOC107819000, LOC107819256, LOC107819272, LOC107819273, LOC107819373, LOC107819388, LOC107819395, LOC107819866, LOC107819963, LOC107820034, LOC107820573, LOC107820694, LOC107820920, LOC107821016, LOC107821043, LOC107821064, LOC107821175, LOC107821263, LOC107821283, LOC107821338, LOC107821406, LOC107821508,
LOC107821548, LOC107821613, LOC107821674, LOC107821803, LOC107821857, LOC107821929, LOC107822039, LOC107822228, LOC107822273, LOC107822723, LOC107822763, LOC107822800, LOC107822876, LOC107822986, LOC107823091, LOC107823280, LOC107823430, LOC107823499, LOC107823501, LOC107823532, LOC107823610, LOC107823663, LOC107824078, LOC107824474, LOC107824554,
LOC107824619, LOC107824674, LOC107825228, LOC107825241, LOC107825372, LOC107825497, LOC107825706, LOC107825968, LOC107826081, LOC107826258, LOC107826300, LOC107826301, LOC107826369, LOC107826396, LOC107826597, LOC107826932, LOC107827048, LOC107827108, LOC107827181, LOC107827267, LOC107827271, LOC107827278, LOC107827361, LOC107827386, LOC107827411,
LOC107827498, LOC107827546, LOC107827573, LOC107827826, LOC107828130, LOC107828278, LOC107828470, LOC107828783, LOC107828924, LOC107829214, LOC107829215, LOC107829341, LOC107829362, LOC107829486, LOC107829556, LOC107829724, LOC107829786, LOC107830267, LOC107830290, LOC107830346, LOC107830404, LOC107830497, LOC107830542, LOC107830549, LOC107830748,
LOC107830789, LOC107830848, LOC107831268, LOC107831271, LOC107831498, LOC107831514, LOC107831685, LOC107831769, LOC107831848, LOC107832186, LOC107832237, LOC107832273, LOC107832351, LOC107832407, LOC107832470, LOC107832710, LOC107832781, LOC107832800, nad2, NitaCp077, NitaCp093, orf109c, orf160, TRNAE-UUC, TRNAF-GAA,
TRNAK-UUU, TRNAN-GUU, TRNAR-CCU, TRNAS-AGA, TRNAT-AGU, TRNAV-AAC, trnK(uuu)

Regulon: LOC107788682 targets
